Ubiquinone and other terpenoid-quinone biosynthesis in Escherichia albertii EC06 170
Subsystem of AGORA2 Escherichia albertii EC06 170, a genome-scale metabolic model of Escherichia albertii EC06 170, version 2.01. It holds 22 reactions and 16 genes.

- 2-Octaprenyl-3-methyl-6-methoxy-1,4-benzoquinone + NADPH + O2 => H2O + NADP+ + 2-Octaprenyl-3-methyl-5-hydroxy-6-methoxy-1,4-benzoquinone in the cytosol. oxidoreductase (EC 1.14.13.-), encoded by Escherichia_albertii_EC06_170__.RAST.CDS.648.
- S-Adenosyl-L-methionine + 2-Octaprenyl-3-methyl-5-hydroxy-6-methoxy-1,4-benzoquinone <=> S-Adenosyl-L-homocysteine + Ubiquinone-8 in the cytosol. 3-demethylubiquinone-9 3-o-methyltransferase (EC 2.1.1.64), encoded by Escherichia_albertii_EC06_170__.RAST.CDS.2312.
- chorismate => 4-hydroxybenzoate + Pyruvate in the cytosol. Chorismate pyruvate lyase (EC 4.1.3.40), encoded by Escherichia_albertii_EC06_170__.RAST.CDS.4091.
- 4-hydroxybenzoate + all-trans-Octaprenyl diphosphate => 3-Octaprenyl-4-hydroxybenzoate + Diphosphate in the cytosol. Hydroxybenzoate octaprenyltransferase (EC 2.5.1.39), encoded by Escherichia_albertii_EC06_170__.RAST.CDS.4092.
- 3-Octaprenyl-4-hydroxybenzoate + H+ => 2-Octaprenylphenol + CO2 in the cytosol. Octaprenyl-hydroxybenzoate decarboxylase (EC 4.1.1.-), encoded by Escherichia_albertii_EC06_170__.RAST.CDS.3899 or Escherichia_albertii_EC06_170__.RAST.CDS.2754 or Escherichia_albertii_EC06_170__.RAST.CDS.2398.
- 2-Octaprenylphenol + H+ + NADPH + O2 => 2-Octaprenyl-6-hydroxyphenol + H2O + NADP+ in the cytosol. R04987 (EC 1.14.13.-), encoded by Escherichia_albertii_EC06_170__.RAST.CDS.3893.
- 2-Octaprenyl-6-hydroxyphenol + S-Adenosyl-L-methionine => 2-Octaprenyl-6-methoxyphenol + S-Adenosyl-L-homocysteine + H+ in the cytosol. 2-octaprenyl-6-hydroxyphenol methylase (EC 2.1.1.222, 2.1.1.64), encoded by Escherichia_albertii_EC06_170__.RAST.CDS.2312.
- 2-Octaprenyl-6-methoxyphenol + O2 => 2-Octaprenyl-6-methoxy-1,4-benzoquinone + H2O in the cytosol. 2-octaprenyl-6-methoxyphenol hydroxylase (EC 1.14.13.-), encoded by Escherichia_albertii_EC06_170__.RAST.CDS.2924.
- 2-Octaprenyl-6-methoxyphenol + 2 ATP + 3 H2O + NAD+ => 2-Octaprenyl-6-methoxy-1,4-benzoquinol + 2 ADP + 3 H+ + NADH + 2 phosphate in the cytosol. 2-octaprenyl-6-methoxyphenol hydroxylase (anaerobic) (EC 1.14.13.-), no gene assigned.
- 2-Octaprenyl-6-methoxy-1,4-benzoquinol + S-Adenosyl-L-methionine => 2-Octaprenyl-3-methyl-6-methoxy- 1,4-benzoquinol + S-Adenosyl-L-homocysteine + H+ in the cytosol. 2-Octaprenyl-6-methoxy-benzoquinol methylase (EC 2.1.1.201), no gene assigned.
- 2-Octaprenyl-3-methyl-6-methoxy- 1,4-benzoquinol + 2 ATP + 3 H2O + NAD+ => 2-Octaprenyl-3-methyl-5-hydroxy-6-methoxy-1,4-benzoquinol + 2 ADP + 3 H+ + NADH + 2 phosphate in the cytosol. 2-Octaprenyl-3-methyl-6-methoxy-1,4-benzoquinol hydroxylase (anaerobic) (EC 1.14.13.-), no gene assigned.
- 2-Octaprenyl-3-methyl-5-hydroxy-6-methoxy-1,4-benzoquinol + S-Adenosyl-L-methionine => S-Adenosyl-L-homocysteine + H+ + Ubiquinol-8 in the cytosol. 3-Dimethylubiquinonol 3-methyltransferase (EC 2.1.1.64), no gene assigned.
- 2-Octaprenylphenol + 2 ATP + 3 H2O + NAD+ => 2-Octaprenyl-6-hydroxyphenol + 2 ADP + 3 H+ + NADH + 2 phosphate in the cytosol. 2-Octaprenylphenol hydroxylase (anaerobic), no gene assigned.
- chorismate <=> Isochorismate in the cytosol. isochorismate synthase (EC 5.4.99.6), encoded by Escherichia_albertii_EC06_170__.RAST.CDS.2349 or Escherichia_albertii_EC06_170__.RAST.CDS.571 or Escherichia_albertii_EC06_170__.RAST.CDS.2349.
- 2-Oxoglutarate + H+ + Isochorismate => 2-Succinyl-5-enolpyruvyl-6-hydroxy-3-cyclohexene-1-carboxylate + CO2 in the cytosol. 2-succinyl-5-enolpyruvyl-6-hydroxy-3-cyclohexene-1-carboxylic-acid synthase (EC 2.2.1.9), encoded by Escherichia_albertii_EC06_170__.RAST.CDS.2348.
- 2-Succinyl-5-enolpyruvyl-6-hydroxy-3-cyclohexene-1-carboxylate => 2-Succinyl-6-hydroxy-2,4-cyclohexadiene-1-carboxylate + Pyruvate in the cytosol. 2-succinyl-6-hydroxy-2,4-cyclohexadiene-1-carboxylate synthase (EC 4.2.99.20), encoded by Escherichia_albertii_EC06_170__.RAST.CDS.2347.
- 2-Succinyl-6-hydroxy-2,4-cyclohexadiene-1-carboxylate => H2O + o-Succinylbenzoate in the cytosol. O-succinylbenzoate-CoA synthase (EC 4.2.1.-), encoded by Escherichia_albertii_EC06_170__.RAST.CDS.2345.
- ATP + CoA + o-Succinylbenzoate => AMP + Diphosphate + O-Succinylbenzoyl-CoA in the cytosol. o-succinylbenzoate-CoA ligase (EC 6.2.1.26), encoded by Escherichia_albertii_EC06_170__.RAST.CDS.2344.
- H+ + O-Succinylbenzoyl-CoA => 1,4-Dihydroxy-2-naphthoyl-CoA + H2O in the cytosol. 1,4-dihydroxy-2-naphthoyl-CoA synthase, encoded by Escherichia_albertii_EC06_170__.RAST.CDS.2346.
- O-Succinylbenzoyl-CoA => CoA + 1,4-Dihydroxy-2-naphthoate in the cytosol. naphthoate synthase (EC 4.1.3.36), encoded by Escherichia_albertii_EC06_170__.RAST.CDS.2346.
- 1,4-Dihydroxy-2-naphthoate + H+ + all-trans-Octaprenyl diphosphate => 2-Demethylmenaquinol 8 + CO2 + Diphosphate in the cytosol. 1,4-dihydroxy-2-naphthoate octaprenyltransferase (EC 2.5.1.74), no gene assigned.
- 2-Demethylmenaquinol 8 + S-Adenosyl-L-methionine => S-Adenosyl-L-homocysteine + H+ + Menaquinol 8 in the cytosol. S-adenosylmethione:2-demthylmenaquinole methyltransferase (menaquinone 8) (EC 2.1.1.163), no gene assigned.

Genes: Escherichia_albertii_EC06_170__.RAST.CDS.648, Escherichia_albertii_EC06_170__.RAST.CDS.2924, Escherichia_albertii_EC06_170__.RAST.CDS.4091, Escherichia_albertii_EC06_170__.RAST.CDS.2346, Escherichia_albertii_EC06_170__.RAST.CDS.2312, Escherichia_albertii_EC06_170__.RAST.CDS.4092, Escherichia_albertii_EC06_170__.RAST.CDS.2349, Escherichia_albertii_EC06_170__.RAST.CDS.571, Escherichia_albertii_EC06_170__.RAST.CDS.3893, Escherichia_albertii_EC06_170__.RAST.CDS.3899, Escherichia_albertii_EC06_170__.RAST.CDS.2754, Escherichia_albertii_EC06_170__.RAST.CDS.2398, Escherichia_albertii_EC06_170__.RAST.CDS.2348, Escherichia_albertii_EC06_170__.RAST.CDS.2347, Escherichia_albertii_EC06_170__.RAST.CDS.2344, Escherichia_albertii_EC06_170__.RAST.CDS.2345